Organism: Pontibacter korlensis. Proteins placed by automatic annotation (unreviewed entries).

Sub-pathway: D-glyceraldehyde 3-phosphate and acetaldehyde from 2-deoxy-alpha-D-ribose 1-phosphate
Step 2 of 2: deoxyribose-phosphate aldolase (EC 4.1.2.4). Genes: deoC (PKOR_08690, A0A0E3ZEY3)
  2-deoxy-D-ribose 5-phosphate = D-glyceraldehyde 3-phosphate + acetaldehyde [RHEA:12821]

Pathway: 2-deoxy-D-ribose 1-phosphate degradation (carbohydrate degradation) in Pontibacter korlensis.
